Serine biosynthesis in Pseudanabaena PCC 7367

Genome GCF_000317065.1 (Cyanobacteriota); 2 of 4 orthologous groups present.

- SerA, Phosphoglycerate dehydrogenase (COG0111; EC 1.1.1.95): PSE7367_RS10135 (WP_015165261.1, 527 aa)
  (2R)-3-phosphoglycerate + NAD(+) = 3-phosphooxypyruvate + NADH + H(+)
- GlyA, Glycine/serine hydroxymethyltransferase (COG0112; EC 2.1.2.1): PSE7367_RS04270 (WP_015164134.1, 429 aa)
  (6R)-5,10-methylene-5,6,7,8-tetrahydrofolate + glycine + H2O = (6S)-5,6,7,8-tetrahydrofolate + L-serine
Not found in this genome: SerC (COG1932), SerB (COG0560)
